Organism: Saccharum spontaneum
Source: MapMan bin assignment (PLAZA 5.0)

Genes assigned to this bin (1):
- Sspon.06G0001110-1A

MapMan bin: Protein biosynthesis > organelle machinery > plastidial ribosome > small ribosomal subunit proteome > component psRPS11
Identifier: 17.7.2.2.11
Parent bin: Protein biosynthesis > organelle machinery > plastidial ribosome > small ribosomal subunit proteome
